A KEGG organism pathway
Organism: Nasonia vitripennis (jewel wasp) (Eukaryotes > Animals > Insects > Hymenoptera)
Genes are placed on KEGG's reference pathway by orthology. The organism may not use every step.

## Interactions and regulation (reference wiring, genes placed by orthology)
- Key: -> activation, -| inhibition, => induced expression, =| repressed expression, --- binding, -+- dissociation, ..> indirect effect, -/- lost interaction, ... state change.
- Ecr => Dronc; Eip74EF; br; Eip93F
- Eip93F => 100679184 [APAF1]; Dronc; 100115867 [CASP7]/100680489 [CASP7]
- br => Dronc; 100115867 [CASP7]/100680489 [CASP7]
- Eip74EF => 100115867 [CASP7]/100680489 [CASP7]
- 100120667 [BUFFY] -| Drp1
- 100120667 [BUFFY] -| 100679184 [APAF1] (indirect effect)
- 100679184 [APAF1] -> Dronc
- Dronc -> 100115867 [CASP7]/100680489 [CASP7]
- 100115867 [CASP7]/100680489 [CASP7] -| bic; 100122279 [LMNB]; eIF5; Parp1/100121312 [PARP1]
- Dredd -> 100115867 [CASP7]/100680489 [CASP7]
- Egfr -> Ras85D
- Ras85D -> Raf
- Raf -> rl
- Traf4 -> Ask1
- Ask1 -> bsk (indirect effect)
- bsk -> Jra; kay (phosphorylation)
- 100120628 [MAP3K7] -> 100121060 [MAP2K7] (phosphorylation)
- 100121060 [MAP2K7] -> bsk (phosphorylation)

## Genes
- Ecr (100119033): ecdysone receptor isoform A [K14034]
- Dronc (100117953): uncharacterized protein LOC100117953 [K20009; EC 3.4.22.-]
- Eip74EF (100122824): ecdysone-induced protein 74EF isoform X1 [K09428]
- br (100115257): broad-complex core protein isoform X1 [K02174]
- Eip93F (100678279): mushroom body large-type Kenyon cell-specific protein 1 isoform X8 [K20015]
- 100115867: caspase-1 [K04397; EC 3.4.22.60]
- 100680489: caspase-1-like isoform X2 [K04397; EC 3.4.22.60]
- 100679184: uncharacterized protein LOC100679184 isoform X1 [K02084]
- 100120667: bcl-2-related ovarian killer protein isoform X2 [K20017]
- Drp1 (100124244): dynamin-1-like protein isoform X1 [K17065; EC 3.6.5.5]
- Marf (100121959): transmembrane GTPase Marf isoform X1 [K06030; EC 3.6.5.-]
- 100115121: cytochrome c, testis-specific-like isoform X2 [K08738]
- CytC (100118315): cytochrome c [K08738]
- Tspo (100120467): translocator protein [K05770]
- AIF (100119729): apoptosis-inducing factor 1, mitochondrial isoform X1 [K04727; EC 1.-.-.-]
- Miro (100119170): mitochondrial Rho GTPase isoform X4 [K07870; EC 3.6.5.-]
- Bruce (100117554): baculoviral IAP repeat-containing protein 6 isoform X1 [K10586; EC 2.3.2.23]
- 100115664: peroxiredoxin-2 isoform X2 [K03386; EC 1.11.1.24]
- crc (100122826): uncharacterized protein LOC100122826 isoform X1 [K04374]
- HtrA2 (100122950): serine protease HTRA2, mitochondrial isoform X2 [K08669; EC 3.4.21.108]
- Dredd (100680000): caspase-8 [K04398; EC 3.4.22.61]
- bic (100114193): transcription factor BTF3 homolog 4 [K01527]
- eIF5 (100118029): eukaryotic translation initiation factor 5 [K03262]
- 100122279: lamin Dm0 isoform X1 [K07611]
- Parp1 (100121205): poly [ADP-ribose] polymerase [K24070; EC 2.4.2.30]
- 100121312: poly [ADP-ribose] polymerase isoform X2 [K24070; EC 2.4.2.30]
- bantam (100526342): nvi-bantam [K16736]
- Egfr (100118970): epidermal growth factor receptor isoform X3 [K04361; EC 2.7.10.1]
- Ras85D (100114262): ras-like protein 1 [K07827]
- Raf (100121496): raf homolog serine/threonine-protein kinase Raf [K04365; EC 2.7.11.1]
- rl (100122312): mitogen-activated protein kinase 1 isoform X1 [K04371; EC 2.7.11.24]
- hpo (100120481): serine/threonine-protein kinase 3 isoform X1 [K04412]
- 100118038: protein salvador homolog 1 isoform X1 [K16686]
- wts (100118211): serine/threonine-protein kinase Warts [K08791; EC 2.7.11.1]
- Traf4 (100118814): TNF receptor-associated factor 4 isoform X1 [K09848]
- Ask1 (100123601): mitogen-activated protein kinase kinase kinase 15 isoform X1 [K04426; EC 2.7.11.25]
- egr (100680446): uncharacterized protein LOC100680446 isoform X1 [K16678]
- 100120628: mitogen-activated protein kinase kinase kinase 7 [K04427; EC 2.7.11.25]
- Tab2 (100678005): TGF-beta-activated kinase 1 and MAP3K7-binding protein 3 isoform X1 [K04404]
- 100121060: dual specificity mitogen-activated protein kinase kinase 7 isoform X1 [K04431; EC 2.7.12.2]
- bsk (100121916): stress-activated protein kinase JNK isoform X1 [K04440; EC 2.7.11.24]
- Jra (100123087): transcription factor AP-1 [K04448]
- kay (100116598): transcription factor kayak isoform X3 [K09031]
- tefu (100114506): serine-protein kinase ATM [K04728; EC 2.7.11.1]
- 100117810: serine/threonine-protein kinase atr [K06640; EC 2.7.11.1]

The pathway described above: Apoptosis - fly - Nasonia vitripennis (jewel wasp)
KEGG pathway nvi04214
Class: Cellular Processes > Cell growth and death
